7,8-dihydroneopterin triphosphate biosynthesis in Daphnia pulex

Class: Cofactor biosynthesis. Proteins placed by automatic annotation (unreviewed entries).

Sub-pathway: 7,8-dihydroneopterin triphosphate from GTP
Step 1 of 1: GTP cyclohydrolase I (EC 3.5.4.16). Genes: Punch (DAPPUDRAFT_442958, E9G1C2)
  GTP + H2O = 7,8-dihydroneopterin 3'-triphosphate + formate + H(+) [RHEA:17473]
